G protein signaling
Organism: Bos taurus. WikiPathways WP35.
This pathway was inferred from Homo sapiens pathway WP35.gpml (WP35_r139801) with a 93.0% conversion rate.
Classified as: G protein mediated signaling pathway via Galphas family; G protein mediated signaling pathway via Galphai family; G protein mediated signaling pathway; G protein mediated signaling pathway via Galphaq family; G protein mediated signaling pathway via Galpha12/Galpha13 family

G proteins, short for guanine nucleotide-binding proteins, are a family of proteins involved in second messenger cascades.
G proteins are so called because they function as "molecular switches". They alternate from 'inactive' guanosine diphosphate (GDP) to 'active' guanosine triphosphate (GTP), which is a binding state, and which proceeds to regulate downstream cell processes.

Source: Wikipedia

Proteins on this pathway have targeted assays available via the CPTAC Assay Portal

Interactions (the order is not curated; it follows the arrows of the diagram):
1. (GNAS, GNAL) -> (ADCY3, ADCY5, ADCY4, ADCY6, ADCY2, ADCY9, ADCY1, ADCY8, ADCY7)
2. (ADCY3, ADCY5, ADCY4, ADCY6, ADCY2, ADCY9, ADCY1, ADCY8, ADCY7) -> cAMP
3. cAMP -> (PRKAR2B, PRKAR1B, PRKAR1A, PRKACB, PRKAR2A, PRKACA, PRKACG)
4. (PRKAR2B, PRKAR1B, PRKAR1A, PRKACB, PRKAR2A, PRKACA, PRKACG) -> Transcription (dashed line)
5. (GNAO1, GNAZ, GNAI1, GNAI3, GNAI2) -| (ADCY3, ADCY5, ADCY4, ADCY6, ADCY2, ADCY9, ADCY1, ADCY8, ADCY7)
6. (GNAO1, GNAZ, GNAI1, GNAI3, GNAI2) -> KCNJ3
7. (GNAQ, GNA14, GNA11, GNA15) -> PLCB3
8. PLCB3 -> DAG (dashed line)
9. PLCB3 -> IP3
10. PLCB3 -> (RRAS, NRAS, HRAS, KRAS) (dashed line)
11. DAG -> (PRKCD, PRKCB, PRKCH, PRKD1, PRKD3, PRKCQ, PRKCE, PRKCG, PRKCA, PRKCI, PRKCZ)
12. (PRKCD, PRKCB, PRKCH, PRKD1, PRKD3, PRKCQ, PRKCE, PRKCG, PRKCA, PRKCI, PRKCZ) -> Cell response (dashed line)
13. IP3 -> ITPR1
14. ITPR1 -> Ca²⁺
15. Ca²⁺ -> (PRKCD, PRKCB, PRKCH, PRKD1, PRKD3, PRKCQ, PRKCE, PRKCG, PRKCA, PRKCI, PRKCZ)
16. Ca²⁺ -> (PPP3CC, PPP3CA)
17. Ca²⁺ -> CALM1
18. (PPP3CC, PPP3CA) -> Transcription (dashed line)
19. CALM1 -> Cell response (dashed line)
20. (GNA13, GNA12) -> ARHGEF1
21. ARHGEF1 -> RHOA
22. RHOA -> SLC9A1 (dashed line)
23. SLC9A1 -> Cytoskeletal changes (dashed line)
24. cAMP phosphodiesterases -| cAMP

Also drawn, without a connecting line: (PDE7B, PDE4A, PDE1B, PDE4D, PDE8B, PDE1A, PDE1C, PDE8A, PDE4C, PDE4B, PDE7A); (GNB3, GNB2, GNB5, GNB1); (GNG10, GNG12, GNG11, GNG13, GNGT1, GNGT2, GNG8, GNG7, GNG5, GNG3, GNG4); (AKAP8, AKAP1, AKAP5, AKAP7, AKAP3, AKAP6, AKAP13, AKAP12, AKAP4, AKAP11, AKAP2, AKAP10, AKAP9)

Genes and proteins (90): PRKAR2B, GNG10, PDE7B, ADCY3, ADCY5, GNG12, GNG11, AKAP8, PPP3CC, AKAP1, PRKAR1B, GNAS, PRKCD, GNB3, PDE4A, PDE1B, GNAQ, GNAO1, PDE4D, PRKCB, RRAS, GNA14, AKAP5, GNAZ, ADCY4, PDE8B, NRAS, GNG13, GNGT1, GNB2, PRKAR1A, GNA11, PRKCH, PPP3CA, GNAI1, CALM1, PRKACB, PRKAR2A, GNB5, KCNJ3, PLCB3, AKAP7, GNA13, ADCY6, AKAP3, PDE1A, PDE1C, ADCY2, GNAL, PRKD1, PRKD3, ADCY9, AKAP6, ADCY1, AKAP13, GNA15, PDE8A, AKAP12, RHOA, AKAP4, GNAI3, AKAP11, GNGT2, PRKCQ, PDE4C, GNG8, PRKCE, GNG7, PRKCG, GNB1, PRKCA, PRKCI, GNG5, GNG3, HRAS, PRKCZ, ARHGEF1, AKAP10, ADCY8, ADCY7, PRKACA, PDE4B, KRAS, PDE7A, AKAP9, GNG4, GNA12, ITPR1, SLC9A1, GNAI2

Metabolites: IP3, Ca²⁺, DAG, cAMP

Diagram labels: G12/13; G beta; AKAPs; G gamma; Adenylate cyclases; Protein kinase C; Phosphatase 2B; Protein kinase A
References:
- Stryer L et al. (1986) G proteins: a family of signal transducers. Annu Rev Cell Biol. PMID 3103658
- Neves SR et al. (2002) G protein pathways. Science. PMID 12040175